Organism: Desulfovibrio piger ATCC 29098
Category: Metabolite Pathway / Metabolic
Propagated by homology from SMP0002101

Summary
Lipopolysaccharide (LPS) is a major component of outer membrane which is consisted of lipid A-core (oligosaccharide) on both inner and outer region and O-antigen (known as distal repeating unit with four sugars: N-acetylglucosamine, glucose, rhamnose and galactose). O-antigen is part of three domains of LPS, which is attached to lipid A-core; however, O-antigen and lipid A-core are synthesized separately. In this pathway, synthesis of three of O-antigen sugars is demonstrated. UDP-α-D-galactose is converted to UDP-D-Galacto-1,4-furanose by facilitation of UDP-galactopyranose mutase. dTTP glucose-1-phosphate is derivatized to dTDP-rhamnose. Fructose-6-phosphate gains an amino group, incorporates an acetate moiety and then acquires a nucleoside diphosphate resulting in UDP-N-acetyl-D-glucosamine.

Reactions among these elements
1. D-glucosamine 6-phosphate <=> Glucosamine-1P; catalysed by phosphoglucosamine mutase
2. dTDP-4-dehydro-β-L-rhamnose + NADPH + Hydrogen Ion => dTDP-6-deoxy-L-mannose + NADP; catalysed by dTDP-4-Dehydrorhamnose reductase, dTDP-4-dehydrorhamnose reductase
3. dTDP-4-dehydro-β-L-rhamnose + NADH + Hydrogen Ion => NADP + TDP-Rhamnose; catalysed by dTDP-4-Dehydrorhamnose reductase, dTDP-4-dehydrorhamnose reductase

Proteins
Oxidoreductase; UTP--glucose-1-phosphate uridylyltransferase; dTDP-4-dehydrorhamnose reductase; Glutamine--fructose-6-phosphate aminotransferase [isomerizing]; Phosphoglucosamine mutase; Bifunctional protein glmU; Glucose-6-phosphate isomerase; Pgi

Genes in the diagram
DESPIG_02771, galU, DESPIG_01849, mfd, DESPIG_02546, glmS, glmM, glmU, pgi

Compounds and other labels in the diagram
Acetyl-CoA; Coenzyme A; D-glucosamine 6-phosphate; diphosphate; Disulfide ; dTDP-4-dehydro-6-deoxy-D-glucose; dTDP-4-dehydro-β-L-rhamnose; dTDP-6-deoxy-L-mannose; dTDP-D-glucose; Glucosamine-1P; Hydrogen Ion; L-Glutamic acid; L-Glutamine; Lipopolysaccharide; N-Acetyl-glucosamine 1-phosphate; NAD; NADH; NADP; NADPH; Protein; Pyridine; TDP-Rhamnose; Thymidine 5'-triphosphate; UDP-D-Galacto-1,4-furanose; UDP-α-D-galactose; Uridine diphosphate-N-acetylglucosamine; Uridine triphosphate; Water; α-D-Glucose 1-phosphate; β-D-fructofuranose 6-phosphate; β-D-Glucose 6-phosphate

Pathway: O-Antigen Building Blocks Biosynthesis (SMP0488443)